# Inositol phosphate metabolism - Haemophilus parainfluenzae
KEGG pathway hpr00562
Organism: Haemophilus parainfluenzae (Prokaryotes > Bacteria > other Gammaproteobacteria > Haemophilus)
Projected from a reference pathway through KEGG orthologs, so not all of it need apply to this organism.
Class: Metabolism > Carbohydrate metabolism

[Reactions]
- 1D-myo-Inositol 3-phosphate => myo-Inositol. 1D-myo-Inositol 3-phosphate + H2O <=> myo-Inositol + Orthophosphate (R01187, EC 3.1.3.25). Catalysed by myo-inositol-1(or 4)-monophosphatase: PARA_19580.
- Inositol 1-phosphate => myo-Inositol. Inositol 1-phosphate + H2O <=> myo-Inositol + Orthophosphate (R01185, EC 3.1.3.25). Catalysed by myo-inositol-1(or 4)-monophosphatase: PARA_19580.
- myo-Inositol <=> 2,4,6/3,5-Pentahydroxycyclohexanone. myo-Inositol + NAD+ <=> 2,4,6/3,5-Pentahydroxycyclohexanone + NADH + H+ (R01183, EC 1.1.1.18). Catalysed by myo-inositol 2-dehydrogenase / D-chiro-inositol 1-dehydrogenase: PARA_09500.
- 2,4,6/3,5-Pentahydroxycyclohexanone <=> 3D-3,5/4-Trihydroxycyclohexane-1,2-dione. 2,4,6/3,5-Pentahydroxycyclohexanone <=> 3D-3,5/4-Trihydroxycyclohexane-1,2-dione + H2O (R02782, EC 4.2.1.44). Catalysed by inosose dehydratase: PARA_09510.
- 3D-3,5/4-Trihydroxycyclohexane-1,2-dione => 5-Deoxy-D-glucuronate. 3D-3,5/4-Trihydroxycyclohexane-1,2-dione + H2O <=> 5-Deoxy-D-glucuronate (R08603, EC 3.7.1.22). Catalysed by 3D-(3,5/4)-trihydroxycyclohexane-1,2-dione acylhydrolase (decyclizing): PARA_09520.
- 5-Deoxy-D-glucuronate <=> 2-Deoxy-5-keto-D-gluconic acid (R08503, EC 5.3.1.30). Catalysed by 5-deoxy-glucuronate isomerase: PARA_09430.
- 2-Deoxy-5-keto-D-gluconic acid => 2-Deoxy-5-keto-D-gluconic acid 6-phosphate. 2-Deoxy-5-keto-D-gluconic acid + ATP <=> 2-Deoxy-5-keto-D-gluconic acid 6-phosphate + ADP (R05661, EC 2.7.1.92). Catalysed by 5-dehydro-2-deoxygluconokinase: PARA_09530.
- 3-Oxopropanoate => Acetyl-CoA. 3-Oxopropanoate + CoA + NAD+ <=> Acetyl-CoA + CO2 + NADH + H+ (R00705, EC 1.2.1.18, 1.2.1.27). Catalysed by malonate-semialdehyde dehydrogenase (acetylating) / methylmalonate-semialdehyde dehydrogenase: PARA_09440.
- 3-Oxopropanoate => Acetyl-CoA. 3-Oxopropanoate + CoA + NADP+ <=> Acetyl-CoA + CO2 + NADPH + H+ (R00706, EC 1.2.1.18). Catalysed by malonate-semialdehyde dehydrogenase (acetylating) / methylmalonate-semialdehyde dehydrogenase: PARA_09440.
- Glycerone phosphate => D-Glyceraldehyde 3-phosphate. D-Glyceraldehyde 3-phosphate <=> Glycerone phosphate (R01015, EC 5.3.1.1). Catalysed by triosephosphate isomerase (TIM): PARA_04930.
- myo-Inositol 4-phosphate => myo-Inositol. myo-Inositol 4-phosphate + H2O <=> myo-Inositol + Orthophosphate (R01186, EC 3.1.3.25). Catalysed by myo-inositol-1(or 4)-monophosphatase: PARA_19580.
- 1D-chiro-Inositol <=> 1-Keto-D-chiro-inositol. 1D-chiro-Inositol + NAD+ <=> 1-Keto-D-chiro-inositol + NADH + H+ (R09951, EC 1.1.1.369). Catalysed by myo-inositol 2-dehydrogenase / D-chiro-inositol 1-dehydrogenase: PARA_09500.
